L-cysteine biosynthesis in Roseovarius atlanticus

Class: Amino-acid biosynthesis. Proteins placed by automatic annotation (unreviewed entries).

Sub-pathway: L-cysteine from L-serine
Step 1 of 2: serine O-acetyltransferase (EC 2.3.1.30). Genes: XM53_13330 (A0A0T5NSY2)
  L-serine + acetyl-CoA = O-acetyl-L-serine + CoA [RHEA:24560]
